Osmoregulated periplasmic glucan (OPG) biosynthesis in Pseudovibrio exalbescens

Class: Glycan metabolism. Proteins placed by automatic annotation (unreviewed entries).

Other members. Genes: A3843_16995 (A0A1U7JDP7)
